Coenzyme metabolism > pyridoxalphosphate biosynthesis > pyridoxal 5'-phosphate synthase complex > synthase component
Digitaria exilis, MapMan bin assignment (PLAZA 5.0)

Identifier: 7.7.1.1
Parent bin: Coenzyme metabolism > pyridoxalphosphate biosynthesis > pyridoxal 5'-phosphate synthase complex

Genes assigned to this bin (2):
- Dexi5B01G0000010
- Dexi5A01G0000010
